Organism: Antarcticimicrobium luteum. Proteins placed by automatic annotation (unreviewed entries).

Sub-pathway: (S)-malate from isocitrate
Step 2 of 2: malate synthase (EC 2.3.3.9). Genes: glcB (E1832_17670, A0A4R5UV28)
  glyoxylate + acetyl-CoA + H2O = (S)-malate + CoA + H(+) [RHEA:18181]

Pathway: glyoxylate cycle (carbohydrate metabolism) in Antarcticimicrobium luteum.
